# Pantothenate and CoA biosynthesis - Beutenbergia cavernae
KEGG pathway bcv00770
Organism: Beutenbergia cavernae (Prokaryotes > Bacteria > Actinomycetota > Beutenbergia)
Derived from the reference map by orthology, which does not show that the pathway is active here.
Class: Metabolism > Metabolism of cofactors and vitamins

## Coenzyme A biosynthesis, pantothenate => CoA (module M00120, complete in this genome)
(1) Pantothenate => D-4'-Phosphopantothenate. ATP + Pantothenate <=> ADP + D-4'-Phosphopantothenate (R03018, EC 2.7.1.33). Catalysed by type I pantothenate kinase: Bcav_3100.
(2) D-4'-Phosphopantothenate => (R)-4'-Phosphopantothenoyl-L-cysteine. CTP + D-4'-Phosphopantothenate + L-Cysteine <=> CMP + Diphosphate + (R)-4'-Phosphopantothenoyl-L-cysteine (R04231, EC 6.3.2.5). Catalysed by phosphopantothenoylcysteine decarboxylase / phosphopantothenate---cysteine ligase: Bcav_2044.
(3) (R)-4'-Phosphopantothenoyl-L-cysteine => Pantetheine 4'-phosphate. (R)-4'-Phosphopantothenoyl-L-cysteine <=> Pantetheine 4'-phosphate + CO2 (R03269, EC 4.1.1.36). Catalysed by phosphopantothenoylcysteine decarboxylase / phosphopantothenate---cysteine ligase: Bcav_2044.
(4) Pantetheine 4'-phosphate <=> Dephospho-CoA. ATP + Pantetheine 4'-phosphate <=> Diphosphate + Dephospho-CoA (R03035, EC 2.7.7.3). Catalysed by pantetheine-phosphate adenylyltransferase: Bcav_1605.
(5) Dephospho-CoA => CoA. ATP + Dephospho-CoA <=> ADP + CoA (R00130, EC 2.7.1.24). Catalysed by dephospho-CoA kinase: Bcav_2187.

## Pantothenate biosynthesis, valine/L-aspartate => pantothenate (module M00119, partly present)
(1) L-Valine <=> 3-Methyl-2-oxobutanoic acid. L-Valine + 2-Oxoglutarate <=> 3-Methyl-2-oxobutanoic acid + L-Glutamate (R01214, EC 2.6.1.42). Catalysed by branched-chain amino acid aminotransferase: Bcav_1418, Bcav_1977.
(2) 3-Methyl-2-oxobutanoic acid => 2-Dehydropantoate. 5,10-Methylenetetrahydrofolate + 3-Methyl-2-oxobutanoic acid + H2O <=> Tetrahydrofolate + 2-Dehydropantoate (R01226, EC 2.1.2.11). Catalysed by 3-methyl-2-oxobutanoate hydroxymethyltransferase: Bcav_1847.
(3) 2-Dehydropantoate <=> (R)-Pantoate. (R)-Pantoate + NADP+ <=> 2-Dehydropantoate + NADPH + H+ (R02472, EC 1.1.1.169). Catalysed by 2-dehydropantoate 2-reductase: Bcav_4029.
(4) New starting compound: L-Aspartate => beta-Alanine. Reaction R00489. No gene is listed for this step.
(5) (R)-Pantoate + beta-Alanine => Pantothenate. Reaction R02473. No gene is listed for this step.

## Further reactions
- 3-Aminopropanal => beta-Alanine. 3-Aminopropanal + NAD+ + H2O <=> beta-Alanine + NADH + H+ (R00904, EC 1.2.1.3). Catalysed by aldehyde dehydrogenase (NAD+): Bcav_0209.
- CoA + Apo-[acyl-carrier protein] => Acyl-carrier protein + Adenosine 3',5'-bisphosphate. CoA + Apo-[acyl-carrier protein] <=> Adenosine 3',5'-bisphosphate + Acyl-carrier protein (R01625, EC 2.7.8.7). Catalysed by holo-[acyl-carrier protein] synthase: Bcav_3084.
- Pyruvate => (S)-2-Acetolactate. (S)-2-Acetolactate + CO2 <=> 2 Pyruvate (R00226, EC 2.2.1.6). Catalysed by acetolactate synthase I/II/III large subunit: Bcav_1408, Bcav_0873; acetolactate synthase I/III small subunit: Bcav_1409.
- (S)-2-Acetolactate => (R)-2,3-Dihydroxy-3-methylbutanoate. (R)-2,3-Dihydroxy-3-methylbutanoate + NADP+ <=> (S)-2-Acetolactate + NADPH + H+ (R04439, EC 1.1.1.86). Catalysed by ketol-acid reductoisomerase: Bcav_1410.
- (R)-2,3-Dihydroxy-3-methylbutanoate => 3-Methyl-2-oxobutanoic acid. (R)-2,3-Dihydroxy-3-methylbutanoate <=> 3-Methyl-2-oxobutanoic acid + H2O (R04441, EC 4.2.1.9). Catalysed by dihydroxy-acid dehydratase: Bcav_1490, Bcav_1404, Bcav_1406.
- 5,6-Dihydrouracil => 3-Ureidopropionate. 5,6-Dihydrouracil + H2O <=> 3-Ureidopropionate (R02269, EC 3.5.2.2). Catalysed by dihydropyrimidinase: Bcav_2578.
- 3-Ureidopropionate => beta-Alanine. 3-Ureidopropionate + H2O <=> beta-Alanine + CO2 + Ammonia (R00905, EC 3.5.1.6). Catalysed by beta-ureidopropionase: Bcav_2579.
- Pantetheine => Pantetheine 4'-phosphate. ATP + Pantetheine <=> ADP + Pantetheine 4'-phosphate (R02971, EC 2.7.1.33). Catalysed by type I pantothenate kinase: Bcav_3100.
- N-((R)-Pantothenoyl)-L-cysteine => (R)-4'-Phosphopantothenoyl-L-cysteine. ATP + N-((R)-Pantothenoyl)-L-cysteine <=> ADP + (R)-4'-Phosphopantothenoyl-L-cysteine (R04391, EC 2.7.1.33). Catalysed by type I pantothenate kinase: Bcav_3100.

## Compounds on the reference map, across all species
CoA; Pyruvate; L-Aspartate; Adenosine 3',5'-bisphosphate; L-Cysteine; beta-Alanine; Uracil; 3-Methyl-2-oxobutanoic acid; L-Valine; Acyl-carrier protein; 5,6-Dihydrouracil; (R)-Pantoate; Spermine; Pantetheine; Pantothenate; Dephospho-CoA; 2-Dehydropantoate; (R)-4-Dehydropantoate; (R)-3,3-Dimethylmalate; Pantetheine 4'-phosphate; 3-Ureidopropionate; D-4'-Phosphopantothenate; Apo-[acyl-carrier protein]; N-((R)-Pantothenoyl)-L-cysteine; (R)-2,3-Dihydroxy-3-methylbutanoate; (R)-4'-Phosphopantothenoyl-L-cysteine; 3-Aminopropanal; Pantothenol; (S)-2-Acetolactate; (R)-4-Phosphopantoate

## Modules complete in this genome
- Valine/isoleucine biosynthesis, pyruvate => valine / 2-oxobutanoate => isoleucine (M00019)
- Coenzyme A biosynthesis, pantothenate => CoA (M00120)

## Related pathways
- Glycolysis / Gluconeogenesis; Pyrimidine metabolism; Alanine, aspartate and glutamate metabolism; Cysteine and methionine metabolism; Arginine and proline metabolism; beta-Alanine metabolism; Propanoate metabolism
